One subsystem of Corynebacterium-Pseudopelargi (paromita98/RECONSTRUCTION-OF-GENOME-SCALE-METABOLIC-MODEL), a genome-scale metabolic model of Corynebacterium pseudopelargi: 6 reactions and 1 gene.

reaction | equation | compartment | EC | gene rule | PMID
fumarate reductase | Fumarate + Menaquinol 8 => Succinate + Menaquinone 8 | cytosol | 1.3.5.1 | - | -
fumarate reductase complex (i.e. FRD, involved in anaerobic respiration, repressed in aerobic respiration) | Succinate + Ubiquinone-8 => Fumarate + Ubiquinol-8 | cytosol | 1.3.5.1 | NZ_CP033898_1_2139553_2138837 | -
fumarate reductase | Fumarate + 2-Demethylmenaquinol 8 => Succinate + 2-Demethylmenaquinone 8 | cytosol | 1.3.5.1 | - | -
Succinic dehydrogenase | Succinate + Ubiquinone-6 => Fumarate + Ubiquinol-6 | cytosol | 1.3.5.1 | NZ_CP033898_1_2139553_2138837 | -
succinate dehydrogenase (menaquinol 7:0 proton) | Fumarate [cytosol] + mql7 [extracellular space] <=> Succinate [cytosol] + Menaquinone 7 [extracellular space] | several | 1.3.5.1 | - | -
succinate dehydrogenase (methylmenaquinol 7: 0proton) | Fumarate [cytosol] + methymenaquinol 7 [extracellular space] => Succinate [cytosol] + methylmenaquinone 7 [extracellular space] | several | 1.3.5.1 | - | -

Subsystem: succinate to cytochrome bd oxidase electron transfer